# Protein biosynthesis > ribosome biogenesis > rRNA biosynthesis > post-transcriptional rRNA modification > methylation > rRNA guanosine methyltransferase (RID2/Bud23/WBSCR22)

Organism: Triticum aestivum
Source: MapMan bin assignment (PLAZA 5.0)

Genes assigned to this bin (3):
- LOC123128859 (18S rRNA (guanine-N(7))-methyltransferase RID2)
- LOC123146005 (18S rRNA (guanine-N(7))-methyltransferase RID2)
- LOC123139362 (18S rRNA (guanine-N(7))-methyltransferase RID2)

Identifier: 17.1.1.2.1.4
Parent bin: Protein biosynthesis > ribosome biogenesis > rRNA biosynthesis > post-transcriptional rRNA modification > methylation
